Organism: Capsicum annuum
Source: MapMan bin assignment (PLAZA 5.0)

Genes assigned to this bin (1):
- CAN.G155.4

MapMan bin: Protein translocation > nucleus > nucleocytoplasmic transport > cargo receptor activities > transport karyopherin (XPO4)
Identifier: 23.5.1.2.12
Parent bin: Protein translocation > nucleus > nucleocytoplasmic transport > cargo receptor activities
